Organism: Rhodoferax ferrireducens T118. Proteins placed by automatic annotation (unreviewed entries).

Member: trehalose-phosphatase (EC 3.1.3.12). Genes: Rfer_2155 (Q21WH4)
  alpha,alpha-trehalose 6-phosphate + H2O = alpha,alpha-trehalose + phosphate [RHEA:23420]
Other members. Genes: Rfer_2157 (Q21WH2)

Pathway: trehalose biosynthesis (glycan biosynthesis) in Rhodoferax ferrireducens T118.
